Organism: Tarenaya hassleriana
Source: MapMan bin assignment (PLAZA 5.0)

Genes assigned to this bin (3):
- THA.LOC104800179
- THA.LOC104800180
- THA.LOC104813646

MapMan bin: Protein biosynthesis > organelle machinery > plastidial ribosome > small ribosomal subunit proteome > component psRPS13 or mtRPS13
Identifier: 17.7.2.2.13
Parent bin: Protein biosynthesis > organelle machinery > plastidial ribosome > small ribosomal subunit proteome
